Mitogen-activated protein kinase kinase kinase 4 (Map3k4, UniProt Q6PDG6)

Organism: Mus musculus
Cofactors: Magnesium
EC: 2.7.11.25

Function
Component of a protein kinase signal transduction cascade. Activates the CSBP2, P38 and JNK MAPK pathways, but not the ERK pathway. Specifically phosphorylates and activates MAP2K4 and MAP2K6.

Reactions catalysed
Mitogen-activated protein kinase kinase kinase 1 => Mitogen-activated protein kinase kinase kinase 1 + Phosphate

Reactions it takes part in
Cell division control protein 42 homolog with GTP + Mitogen-activated protein kinase kinase kinase 4 => Mitogen-activated protein kinase kinase kinase 4 + Cell division control protein 42 homolog with GTP